Catabolism of salicylate esters (SalAR Operon activation) (SMP0646792)

Organism: Brachyspira pilosicoli B2904
Category: Metabolite Pathway / Metabolic
Propagated by homology from SMP0290493

Summary:
The salAR operon in Acinetobacter sp. strain ADP1 is a sophisticated regulatory unit that plays a crucial role in the catabolism of salicylate, a compound that can originate from sources such as ethyl salicylate. When the concentration of salicylate in the environment reaches a high level, it acts as an inducer for the regulatory protein SalR. Upon its activation, SalR binds to the promoter region of the salAR operon, initiating the transcription of its genes. This process primarily enhances the expression of salA, which encodes salicylate hydroxylase. This enzyme catalyzes the conversion of salicylate into catechol, an important metabolic intermediate. Once produced, catechol is further processed by the catBCIJFD operon, which is integral to the subsequent degradation pathway. This operon facilitates the transformation of catechol into 3-Oxoadipate , which is then broken down into succinate. Succinate is a pivotal component that enters the tricarboxylic acid (TCA) cycle, thereby contributing to the organism’s energy production. Through this metabolic route, Acinetobacter sp. strain ADP1 not only efficiently utilizes salicylate and its derivatives as carbon sources but also integrates the breakdown products into its broader energy-generating pathways. This seamless transition from salicylate to catechol and subsequently to succinate underscores the intricacy and efficiency of metabolic regulation in responses to environmental cues, illustrating the organism's ability to adapt to diverse substrates and optimize its energy yield.

Proteins:
LysR family transcriptional regulator; Peptidylprolyl isomerase; DNA-directed RNA polymerase subunit alpha; Oxidoreductase; RpoA

Genes in the diagram:
lysR, rpoA

Compounds and other labels in the diagram:
Catechol; Disulfide ; NAD; NADH; Oxygen; Promoter; Protein; Pyridine; Salicylic acid; Water